L-arginine biosynthesis in Bacterioplanes sanyensis

Class: Amino-acid biosynthesis. Proteins placed by automatic annotation (unreviewed entries).

Sub-pathway: N(2)-acetyl-L-ornithine from L-glutamate
Step 1 of 4: amino-acid N-acetyltransferase (EC 2.3.1.1). Genes: argA (CHH28_03145, A0A222FG64)
  L-glutamate + acetyl-CoA = N-acetyl-L-glutamate + CoA + H(+) [RHEA:24292]
Step 1 of 4: amino-acid N-acetyltransferase (EC 2.3.1.1); glutamate N-acetyltransferase (EC 2.3.1.35). Genes: argJ (CHH28_00260, A0A222FFM4)
  L-glutamate + acetyl-CoA = N-acetyl-L-glutamate + CoA + H(+) [RHEA:24292]
  N(2)-acetyl-L-ornithine + L-glutamate = N-acetyl-L-glutamate + L-ornithine [RHEA:15349]
Step 2 of 4: acetylglutamate kinase (EC 2.7.2.8). Genes: argB (CHH28_03015, A0A222FGU5)
  N-acetyl-L-glutamate + ATP = N-acetyl-L-glutamyl 5-phosphate + ADP [RHEA:14629]
Step 3 of 4: N-acetyl-gamma-glutamyl-phosphate reductase (EC 1.2.1.38). Genes: argC (CHH28_05810, A0A222FPX3)
  N-acetyl-L-glutamate 5-semialdehyde + phosphate + NADP(+) = N-acetyl-L-glutamyl 5-phosphate + NADPH + H(+) [RHEA:21588]
Step 4 of 4: acetylornithine transaminase (EC 2.6.1.11). Genes: argD (CHH28_00710, A0A222FF81)
  N(2)-acetyl-L-ornithine + 2-oxoglutarate = N-acetyl-L-glutamate 5-semialdehyde + L-glutamate [RHEA:18049]

Sub-pathway: carbamoyl phosphate from bicarbonate
Step 1 of 1: carbamoyl-phosphate synthase (glutamine-hydrolyzing) (EC 6.3.5.5). Genes: carA (CHH28_00530, A0A222FFR8)
  hydrogencarbonate + L-glutamine + 2 ATP + H2O = carbamoyl phosphate + L-glutamate + 2 ADP + phosphate + 2 H(+) [RHEA:18633]
  L-glutamine + H2O = L-glutamate + NH4(+) [RHEA:15889]
Step 1 of 1: carbamoyl-phosphate synthase (glutamine-hydrolyzing) (EC 6.3.5.5); carbamoyl-phosphate synthase (ammonia) (EC 6.3.4.16). Genes: carB (CHH28_00525, A0A222FES5)
  hydrogencarbonate + L-glutamine + 2 ATP + H2O = carbamoyl phosphate + L-glutamate + 2 ADP + phosphate + 2 H(+) [RHEA:18633]
  hydrogencarbonate + NH4(+) + 2 ATP = carbamoyl phosphate + 2 ADP + phosphate + 2 H(+) [RHEA:18029]

Sub-pathway: L-arginine from L-ornithine and carbamoyl phosphate
Step 2 of 3: argininosuccinate synthase (EC 6.3.4.5). Genes: argG (CHH28_18040, A0A222FNU1)
  L-citrulline + L-aspartate + ATP = 2-(N(omega)-L-arginino)succinate + AMP + diphosphate + H(+) [RHEA:10932]
Step 3 of 3: argininosuccinate lyase (EC 4.3.2.1). Genes: argH (CHH28_03820, A0A222FI03)
  2-(N(omega)-L-arginino)succinate = fumarate + L-arginine [RHEA:24020]
